A KEGG organism pathway
Organism: Pectobacterium polonicum (Prokaryotes > Bacteria > Enterobacteria > Pectobacterium)
Derived from the reference map by orthology, which does not show that the pathway is active here.
Only part of this genome's gene assignments is listed here.

## Reactions
- O-1-Alk-1-enyl-2-acyl-sn-glycero-3-phosphoethanolamine => 1-(1-Alkenyl)-sn-glycero-3-phosphoethanolamine. O-1-Alk-1-enyl-2-acyl-sn-glycero-3-phosphoethanolamine + H2O <=> 1-(1-Alkenyl)-sn-glycero-3-phosphoethanolamine + Carboxylate (R07379, EC 3.1.1.4). Catalysed by phospholipase A1/A2: pldA (LW347_20250).
- 1-Radyl-2-acyl-sn-glycero-3-phosphocholine => 1-Organyl-2-lyso-sn-glycero-3-phosphocholine. 1-Radyl-2-acyl-sn-glycero-3-phosphocholine + H2O <=> 1-Organyl-2-lyso-sn-glycero-3-phosphocholine + Carboxylate (R07387, EC 3.1.1.4). Catalysed by phospholipase A1/A2: pldA.

This pathway is Ether lipid metabolism - Pectobacterium polonicum.
KEGG pathway ppoo00565
Class: Metabolism > Lipid metabolism
